Organism: Microbacterium hatanonis. Proteins placed by automatic annotation (unreviewed entries).

Sub-pathway: 4-amino-2-methyl-5-diphosphomethylpyrimidine from 5-amino-1-(5-phospho-D-ribosyl)imidazole
Step 2 of 3: hydroxymethylpyrimidine kinase (EC 2.7.1.49); phosphooxymethylpyrimidine kinase (EC 2.7.4.7). Genes: FVP77_03520 (A0A5C8I3E7)
  4-amino-5-hydroxymethyl-2-methylpyrimidine + ATP = 4-amino-2-methyl-5-(phosphooxymethyl)pyrimidine + ADP + H(+) [RHEA:23096]
  4-amino-2-methyl-5-(phosphooxymethyl)pyrimidine + ATP = 4-amino-2-methyl-5-(diphosphooxymethyl)pyrimidine + ADP [RHEA:19893]

Sub-pathway: 4-methyl-5-(2-phosphoethyl)-thiazole from 5-(2-hydroxyethyl)-4-methylthiazole
Step 1 of 1: hydroxyethylthiazole kinase (EC 2.7.1.50). Genes: thiM (FVP77_03530, A0A5C8I3W9)
  5-(2-hydroxyethyl)-4-methylthiazole + ATP = 4-methyl-5-(2-phosphooxyethyl)-thiazole + ADP + H(+) [RHEA:24212]

Sub-pathway: thiamine phosphate from 4-amino-2-methyl-5-diphosphomethylpyrimidine and 4-methyl-5-(2-phosphoethyl)-thiazole
Step 1 of 1: thiamine phosphate synthase (EC 2.5.1.3). Genes: thiE (FVP77_03525, A0A5C8I645)
  2-[(2R,5Z)-2-carboxy-4-methylthiazol-5(2H)-ylidene]ethyl phosphate + 4-amino-2-methyl-5-(diphosphooxymethyl)pyrimidine + 2 H(+) = thiamine phosphate + CO2 + diphosphate [RHEA:47844]
  2-(2-carboxy-4-methylthiazol-5-yl)ethyl phosphate + 4-amino-2-methyl-5-(diphosphooxymethyl)pyrimidine + 2 H(+) = thiamine phosphate + CO2 + diphosphate [RHEA:47848]
  4-methyl-5-(2-phosphooxyethyl)-thiazole + 4-amino-2-methyl-5-(diphosphooxymethyl)pyrimidine + H(+) = thiamine phosphate + diphosphate [RHEA:22328]

Sub-pathway: thiamine diphosphate from thiamine phosphate
Step 1 of 1: thiamine-phosphate kinase (EC 2.7.4.16). Genes: thiL (FVP77_07795, A0A5C8I2R8)
  thiamine phosphate + ATP = thiamine diphosphate + ADP [RHEA:15913]

Pathway: thiamine diphosphate biosynthesis (cofactor biosynthesis) in Microbacterium hatanonis.
